One subsystem of EMBL GEMs Planktothrix agardhii NIVA CYA 126 8, a genome-scale metabolic model of Planktothrix agardhii NIVA CYA 126 8: 3 reactions and 3 genes.
The model file names no subsystems; reactions are grouped by the subsystem or pathway that their identifiers have in BiGG, VMH, KEGG or MetaCyc, so a group may be only a fragment of its pathway.

1. Choline dehydrogenase, EC 1.1.1.1
   Choline + NAD+ => Betaine aldehyde + H+ + NADH  (cytosol)
   Genes: WP_042155616.1 or WP_042156209.1

2. D amino acid oxidase, EC 1.4.3.3
   D-Alanine + H2O + O2 => Hydrogen peroxide + Ammonium + Pyruvate  (cytosol)
   Genes: WP_042152455.1

3. G glutamyltransferase, EC 2.3.2.2
   L-Alanine + Reduced glutathione => Cys-Gly + 5 L Glutamyl L alanine  (cytosol)

Genes: WP_042155616.1, WP_042156209.1, WP_042152455.1

Subsystem: Other Amino Acid Metabolism